One subsystem of EMBL GEMs Actinomyces urinae Marseille P2225, a genome-scale metabolic model of Actinomyces urinae Marseille P2225: 9 reactions and 4 genes.
The model file names no subsystems; reactions are grouped by the subsystem or pathway that their identifiers have in BiGG, VMH, KEGG or MetaCyc, so a group may be only a fragment of its pathway.

reaction | equation | compartment | EC | gene rule | PMID
Murein D,D-endopeptidase (murein5px4p) (periplasm) | H2O + Two disacharide linked murein units, pentapeptide crosslinked tetrapeptide (A2pm->D-ala) (middle of chain) -> Two linked disacharide pentapeptide and tetrapeptide murein units (uncrosslinked, middle of chain) | periplasm | - | WP_072343020.1 | -
Murein D,D-endopeptidase (murein4px4px4p) (periplasm) | H2O + Three disacharide linked murein units (tetrapeptide crosslinked tetrapeptide (A2pm->D-ala) & tetrapeptide corsslinked tetrapeptide (A2pm->D-ala)) (middle of chain) -> Three disacharide linked murein units (tetrapeptide crosslinked tetrapeptide (A2pm->D-ala), one uncrosslinked tetrapaptide) (middle of chain) | periplasm | - | WP_072343020.1 | -
Murein lytic transglycosylase (murein4px4p4p) (periplasm) | Three disacharide linked murein units (tetrapeptide crosslinked tetrapeptide (A2pm->D-ala), one uncrosslinked tetrapaptide) (middle of chain) -> N-Acetyl-D-glucosamine(anhydrous)N-Acetylmuramyl-tetrapeptide + Two disacharide linked murein units, tetrapeptide corsslinked tetrapeptide (A2pm->D-ala) (middle of chain) | periplasm | - | WP_072345022.1 | -
N-Acetyl-D-glucosamine(anhydrous)N-Acetylmuramyl-tetrapeptide L,D-carboxypeptidase (periplasmic) | N-Acetyl-D-glucosamine(anhydrous)N-Acetylmuramyl-tetrapeptide + H2O -> D-Alanine + N-Acetyl-D-glucosamine(anhydrous)N-Acetylmuramyl-tripeptide | periplasm | - | - | -
N-Acetyl-D-glucosamine(anhydrous)N-Acetylmuramyl-tripeptide amidase (periplasm) | N-Acetyl-D-glucosamine(anhydrous)N-Acetylmuramyl-tripeptide + H2O -> L-alanine-D-glutamate-meso-2,6-diaminoheptanedioate + N-Acetyl-D-glucosamine(anhydrous)N-Acetylmuramic acid | periplasm | - | - | -
Murein D,D-endopeptidase (murein4px4p) (periplasm) | H2O + Two disacharide linked murein units, tetrapeptide corsslinked tetrapeptide (A2pm->D-ala) (middle of chain) -> Two linked disacharide tetrapeptide murein units (uncrosslinked, middle of chain) | periplasm | - | WP_072343020.1 | -
Murein lytic transglycosylase (murein4p4p) (periplasm) | Two linked disacharide tetrapeptide murein units (uncrosslinked, middle of chain) -> 2 N-Acetyl-D-glucosamine(anhydrous)N-Acetylmuramyl-tetrapeptide | periplasm | - | WP_072345022.1 | -
Murein L,D-endopeptidase (murein5px3p) (periplasm) | H2O + Two disacharide linked murein units, pentapeptide corsslinked tripeptide (A2pm->A2pm) (middle of chain) -> Two linked disacharide pentapeptide and tripeptide murein units (uncrosslinked, middle of chain) | periplasm | - | WP_072341821.1 or WP_083431730.1 | -
Murein lytic transglycosylase (murein4p3p) (periplasm) | Two linked disacharide tetrapeptide and tripeptide murein units (uncrosslinked, middle of chain) -> N-Acetyl-D-glucosamine(anhydrous)N-Acetylmuramyl-tripeptide + N-Acetyl-D-glucosamine(anhydrous)N-Acetylmuramyl-tetrapeptide | periplasm | - | WP_072345022.1 | -

Genes: WP_072343020.1, WP_072341821.1, WP_083431730.1, WP_072345022.1

Subsystem: Murein Recycling